Pathway: Sulfur relay system - Neotabrizicola shimadae
KEGG pathway nsm04122
Organism: Neotabrizicola shimadae (Prokaryotes > Bacteria > Alphaproteobacteria > Neotabrizicola)
The steps and any description are KEGG's general ones. This genome's genes are matched to them by orthology.
Class: Genetic Information Processing > Folding, sorting and degradation

Ubiquitin and ubiquitin-like proteins (Ubls) are signalling messengers that control many cellular functions, such as cell proliferation, apoptosis, and DNA repair. It is suggested that Ub-protein modification evolved from prokaryotic sulfurtransfer systems. Molybdenum cofactor (Moco) and thiamin are sulfur-containing cofactors whose biosynthesis includes a key sulfur transfer step that uses unique sulfur carrier proteins, MoaD and ThiS. Ubiquitin, MoaD, and ThiS are all structurally related proteins whose C-termini are activated through adenylation by homologous E1-like enzymes. s2T biosynthesis may share similar chemistry with Moco and thiamin synthesis. In Saccharomyces cerevisiae, Urm1 and Uba4 function as part of a ubl protein conjugation system, though they have sequence homology to bacterial sulfur-transfer enzymes and the ability to function in sulfur transfer.

[Interactions and regulation (reference wiring, genes placed by orthology)]
* JO391_05640 [iscS] activates sseA.
* JO391_05640 [iscS] activates JO391_01305 [tusA]/JO391_11625 [tusA].
* moaD/JO391_11115 [moaD] activates JO391_11155 [MOCS2B].

[Genes]
* JO391_05640: aminotransferase class V-fold PLP-dependent enzyme [K04487; EC 2.8.1.7]
* sseA (JO391_15170): 3-mercaptopyruvate sulfurtransferase [K01011; EC 2.8.1.1, 2.8.1.2]
* JO391_01305: sulfurtransferase TusA family protein [K04085; EC 2.8.1.-]
* JO391_11625: sulfurtransferase TusA family protein [K04085; EC 2.8.1.-]
* mnmA (JO391_08330): tRNA 2-thiouridine(34) synthase MnmA [K00566; EC 2.8.1.13]
* JO391_11155: molybdenum cofactor biosynthesis protein MoaE [K03635; EC 2.8.1.12]
* moaA (JO391_05725): GTP 3',8-cyclase MoaA [K03639; EC 4.1.99.22]
* JO391_11115: MoaD/ThiS family protein [K03636]
* moaD (JO391_11160): molybdopterin converting factor subunit 1 [K03636]
* moaC (JO391_08000): cyclic pyranopterin monophosphate synthase MoaC [K03637; EC 4.6.1.17]
* moaB (JO391_10355): molybdenum cofactor biosynthesis protein B [K03638; EC 2.7.7.75]
